Fatty acid degradation - Sulfolobales archaeon HS-7
KEGG pathway sahs00071
Organism: Sulfolobales archaeon HS-7 (Prokaryotes > Archaea > Thermoproteota > unclassified Sulfolobales)
The steps and any description are KEGG's general ones. This genome's genes are matched to them by orthology.
Class: Metabolism > Lipid metabolism

beta-Oxidation (module M00087, partly present)
(1) Palmitoyl-CoA => trans-Hexadec-2-enoyl-CoA. Palmitoyl-CoA + FAD <=> trans-Hexadec-2-enoyl-CoA + FADH2 (R01279, EC 1.3.8.7). Catalysed by acyl-CoA dehydrogenase: HS7_15760.
(2) trans-Hexadec-2-enoyl-CoA <=> (S)-3-Hydroxyhexadecanoyl-CoA. (S)-3-Hydroxyhexadecanoyl-CoA <=> trans-Hexadec-2-enoyl-CoA + H2O (R04738, EC 4.2.1.17). Catalysed by enoyl-CoA hydratase: HS7_15890.
(3) (S)-3-Hydroxyhexadecanoyl-CoA <=> 3-Oxopalmitoyl-CoA. Reaction R04737. No gene is listed for this step.
(4) 3-Oxopalmitoyl-CoA <=> Tetradecanoyl-CoA + Acetyl-CoA. Tetradecanoyl-CoA + Acetyl-CoA <=> CoA + 3-Oxopalmitoyl-CoA (R03991, EC 2.3.1.16). Catalysed by acetyl-CoA acyltransferase: HS7_10150.
(5) Tetradecanoyl-CoA => trans-Tetradec-2-enoyl-CoA. Tetradecanoyl-CoA + FAD <=> trans-Tetradec-2-enoyl-CoA + FADH2 (R03990, EC 1.3.8.7). Catalysed by acyl-CoA dehydrogenase: HS7_15760.
(6) trans-Tetradec-2-enoyl-CoA <=> (S)-3-Hydroxytetradecanoyl-CoA. (S)-3-Hydroxytetradecanoyl-CoA <=> trans-Tetradec-2-enoyl-CoA + H2O (R04740, EC 4.2.1.17). Catalysed by enoyl-CoA hydratase: HS7_15890.
(7) (S)-3-Hydroxytetradecanoyl-CoA <=> 3-Oxotetradecanoyl-CoA. Reaction R04739. No gene is listed for this step.
(8) 3-Oxotetradecanoyl-CoA <=> Lauroyl-CoA + Acetyl-CoA. Lauroyl-CoA + Acetyl-CoA <=> CoA + 3-Oxotetradecanoyl-CoA (R03858, EC 2.3.1.16). Catalysed by acetyl-CoA acyltransferase: HS7_10150.
(9) Lauroyl-CoA => 2-trans-Dodecenoyl-CoA. Lauroyl-CoA + FAD <=> 2-trans-Dodecenoyl-CoA + FADH2 (R03857, EC 1.3.8.7). Catalysed by acyl-CoA dehydrogenase: HS7_15760.
(10) 2-trans-Dodecenoyl-CoA <=> (S)-3-Hydroxydodecanoyl-CoA. (S)-3-Hydroxydodecanoyl-CoA <=> 2-trans-Dodecenoyl-CoA + H2O (R04170, EC 4.2.1.17). Catalysed by enoyl-CoA hydratase: HS7_15890.
(11) (S)-3-Hydroxydodecanoyl-CoA <=> 3-Oxododecanoyl-CoA. Reaction R04741. No gene is listed for this step.
(12) 3-Oxododecanoyl-CoA <=> Decanoyl-CoA + Acetyl-CoA. Decanoyl-CoA + Acetyl-CoA <=> CoA + 3-Oxododecanoyl-CoA (R04742, EC 2.3.1.16). Catalysed by acetyl-CoA acyltransferase: HS7_10150.
(13) Decanoyl-CoA => trans-Dec-2-enoyl-CoA. Decanoyl-CoA + FAD <=> trans-Dec-2-enoyl-CoA + FADH2 (R04754, EC 1.3.8.7). Catalysed by acyl-CoA dehydrogenase: HS7_15760.
(14) trans-Dec-2-enoyl-CoA <=> (S)-Hydroxydecanoyl-CoA. (S)-Hydroxydecanoyl-CoA <=> trans-Dec-2-enoyl-CoA + H2O (R04744, EC 4.2.1.17). Catalysed by enoyl-CoA hydratase: HS7_15890.
(15) (S)-Hydroxydecanoyl-CoA <=> 3-Oxodecanoyl-CoA. Reaction R04743. No gene is listed for this step.
(16) 3-Oxodecanoyl-CoA <=> Octanoyl-CoA + Acetyl-CoA. Octanoyl-CoA + Acetyl-CoA <=> CoA + 3-Oxodecanoyl-CoA (R03778, EC 2.3.1.16). Catalysed by acetyl-CoA acyltransferase: HS7_10150.
(17) Octanoyl-CoA => trans-Oct-2-enoyl-CoA. Octanoyl-CoA + FAD <=> trans-Oct-2-enoyl-CoA + FADH2 (R03777, EC 1.3.8.7). Catalysed by acyl-CoA dehydrogenase: HS7_15760.
(18) trans-Oct-2-enoyl-CoA <=> (S)-3-Hydroxyoctanoyl-CoA. (S)-3-Hydroxyoctanoyl-CoA <=> trans-Oct-2-enoyl-CoA + H2O (R04746, EC 4.2.1.17). Catalysed by enoyl-CoA hydratase: HS7_15890.
(19) (S)-3-Hydroxyoctanoyl-CoA <=> 3-Oxooctanoyl-CoA. Reaction R04745. No gene is listed for this step.
(20) 3-Oxooctanoyl-CoA <=> Hexanoyl-CoA + Acetyl-CoA. Hexanoyl-CoA + Acetyl-CoA <=> CoA + 3-Oxooctanoyl-CoA (R04747, EC 2.3.1.16). Catalysed by acetyl-CoA acyltransferase: HS7_10150.
(21) Hexanoyl-CoA => trans-Hex-2-enoyl-CoA. Hexanoyl-CoA + FAD <=> trans-Hex-2-enoyl-CoA + FADH2 (R04751, EC 1.3.8.7). Catalysed by acyl-CoA dehydrogenase: HS7_15760.
(22) trans-Hex-2-enoyl-CoA <=> (S)-Hydroxyhexanoyl-CoA. (S)-Hydroxyhexanoyl-CoA <=> trans-Hex-2-enoyl-CoA + H2O (R04749, EC 4.2.1.17). Catalysed by enoyl-CoA hydratase: HS7_15890.
(23) (S)-Hydroxyhexanoyl-CoA <=> 3-Oxohexanoyl-CoA. Reaction R04748. No gene is listed for this step.
(24) 3-Oxohexanoyl-CoA <=> Butanoyl-CoA + Acetyl-CoA. Acetyl-CoA + Butanoyl-CoA <=> CoA + 3-Oxohexanoyl-CoA (R01177, EC 2.3.1.16, 2.3.1.9). Catalysed by acetyl-CoA C-acetyltransferase: HS7_19180, HS7_03120, HS7_03250, HS7_03260, HS7_15740, HS7_18070; acetyl-CoA acyltransferase: HS7_10150.
(25) Butanoyl-CoA => Crotonoyl-CoA. Butanoyl-CoA + FAD <=> FADH2 + Crotonoyl-CoA (R01175, EC 1.3.8.7). Catalysed by acyl-CoA dehydrogenase: HS7_15760.
(26) Crotonoyl-CoA <=> (S)-3-Hydroxybutanoyl-CoA. (S)-3-Hydroxybutanoyl-CoA <=> Crotonoyl-CoA + H2O (R03026, EC 4.2.1.17). Catalysed by enoyl-CoA hydratase: HS7_15890.
(27) (S)-3-Hydroxybutanoyl-CoA <=> Acetoacetyl-CoA. Reaction R01975. No gene is listed for this step.
(28) Acetoacetyl-CoA <=> Acetyl-CoA. 2 Acetyl-CoA <=> CoA + Acetoacetyl-CoA (R00238, EC 2.3.1.16, 2.3.1.9). Catalysed by acetyl-CoA C-acetyltransferase: HS7_19180, HS7_03120, HS7_03250, HS7_03260, HS7_15740, HS7_18070; acetyl-CoA acyltransferase: HS7_10150.

Further reactions
* Hexadecanoic acid <=> Palmitoyl-CoA. ATP + Hexadecanoic acid + CoA <=> AMP + Palmitoyl-CoA + Diphosphate (R01280, EC 6.2.1.3). Catalysed by long-chain-fatty-acid---CoA ligase: HS7_18410, HS7_04320.
* Primary alcohol <=> Aldehyde. Primary alcohol + NAD+ <=> Aldehyde + NADH + H+ (R00623, EC 1.1.1.1). Catalysed by alcohol dehydrogenase, propanol-preferring: adhB (HS7_10250).
* Aldehyde <=> Fatty acid. Aldehyde + NAD+ + H2O <=> Fatty acid + NADH + H+ (R00631, EC 1.2.1.3). Catalysed by aldehyde dehydrogenase (NAD+): HS7_10320.

Modules complete in this genome
* beta-Oxidation, acyl-CoA synthesis (M00086)
